# Protein modification > lipidation > Cys-linked prenylation > type-I protein prenyltransferase heterodimer > subunit beta

Organism: Oryza alta
Source: MapMan bin assignment (PLAZA 5.0)

Genes assigned to this bin (3):
- GWHGAZTO041226
- GWHGAZTO053277
- GWHGAZTO057260

Identifier: 18.3.2.1.2
Parent bin: Protein modification > lipidation > Cys-linked prenylation > type-I protein prenyltransferase heterodimer
